# Glycerophospholipid metabolism - Gemmata massiliana
KEGG pathway gms00564
Organism: Gemmata massiliana (Prokaryotes > Bacteria > Planctomycetota > Gemmata)
Derived from the reference map by orthology, which does not show that the pathway is active here.
Class: Metabolism > Lipid metabolism

## Phosphatidylcholine (PC) biosynthesis, PE => PC (module M00091, complete in this genome)
Step 1: Phosphatidylethanolamine => Phosphatidyl-N-methylethanolamine. S-Adenosyl-L-methionine + Phosphatidylethanolamine <=> S-Adenosyl-L-homocysteine + Phosphatidyl-N-methylethanolamine (R02056, EC 2.1.1.17). Catalysed by phosphatidylethanolamine/phosphatidyl-N-methylethanolamine N-methyltransferase: SOIL9_46850.
Step 2: Phosphatidyl-N-methylethanolamine => Phosphatidyl-N-dimethylethanolamine. S-Adenosyl-L-methionine + Phosphatidyl-N-methylethanolamine <=> S-Adenosyl-L-homocysteine + Phosphatidyl-N-dimethylethanolamine (R03424, EC 2.1.1.71). Catalysed by phosphatidylethanolamine/phosphatidyl-N-methylethanolamine N-methyltransferase: SOIL9_46850.
Step 3: Phosphatidyl-N-dimethylethanolamine => Phosphatidylcholine. S-Adenosyl-L-methionine + Phosphatidyl-N-dimethylethanolamine <=> S-Adenosyl-L-homocysteine + Phosphatidylcholine (R01320, EC 2.1.1.71). Catalysed by phosphatidylethanolamine/phosphatidyl-N-methylethanolamine N-methyltransferase: SOIL9_46850.

## Further reactions
  Phosphatidate => CDP-diacylglycerol. CTP + Phosphatidate <=> Diphosphate + CDP-diacylglycerol (R01799, EC 2.7.7.41). Catalysed by phosphatidate cytidylyltransferase: SOIL9_40780.
  1,2-Diacyl-sn-glycerol => Phosphatidate. ATP + 1,2-Diacyl-sn-glycerol <=> ADP + Phosphatidate (R02240, EC 2.7.1.107). Catalysed by diacylglycerol kinase (ATP): SOIL9_12190.
  sn-Glycero-3-phosphocholine => sn-Glycerol 3-phosphate + Choline. sn-Glycero-3-phosphocholine + H2O <=> Choline + sn-Glycerol 3-phosphate (R01030, EC 3.1.4.46). Catalysed by glycerophosphoryl diester phosphodiesterase: SOIL9_07400, SOIL9_64420, SOIL9_71740.
  sn-Glycerol 3-phosphate <=> Glycerone phosphate. sn-Glycerol 3-phosphate + NAD+ <=> Glycerone phosphate + NADH + H+ (R00842, EC 1.1.1.94). Catalysed by glycerol-3-phosphate dehydrogenase (NAD(P)+): SOIL9_83030.
  1-Acyl-sn-glycerol 3-phosphate => Phosphatidate. Phosphatidate + CoA <=> 1-Acyl-sn-glycerol 3-phosphate + Acyl-CoA (R02241, EC 2.3.1.51). Catalysed by 1-acyl-sn-glycerol-3-phosphate acyltransferase: SOIL9_29830.
  Glycerone phosphate => sn-Glycerol 1-phosphate. sn-Glycerol 1-phosphate + NAD+ <=> Glycerone phosphate + NADH + H+ (R05679, EC 1.1.1.261). Catalysed by glycerol-1-phosphate dehydrogenase [NAD(P)+]: SOIL9_08720.
  Glycerone phosphate => sn-Glycerol 1-phosphate. sn-Glycerol 1-phosphate + NADP+ <=> Glycerone phosphate + NADPH + H+ (R05680, EC 1.1.1.261). Catalysed by glycerol-1-phosphate dehydrogenase [NAD(P)+]: SOIL9_08720.
  sn-Glycerol 3-phosphate <=> Glycerone phosphate. sn-Glycerol 3-phosphate + NADP+ <=> Glycerone phosphate + NADPH + H+ (R00844, EC 1.1.1.94). Catalysed by glycerol-3-phosphate dehydrogenase (NAD(P)+): SOIL9_83030.
  sn-Glycerol 3-phosphate <=> Glycerone phosphate. sn-Glycerol 3-phosphate + FAD <=> Glycerone phosphate + FADH2 (R00848, EC 1.1.5.3). Catalysed by glycerol-3-phosphate dehydrogenase: SOIL9_38870.
  sn-Glycerol 3-phosphate => 1-Acyl-sn-glycerol 3-phosphate. Acyl phosphate + sn-Glycerol 3-phosphate <=> 1-Acyl-sn-glycerol 3-phosphate + Orthophosphate (R12241, EC 2.3.1.275). Catalysed by acyl phosphate:glycerol-3-phosphate acyltransferase: SOIL9_07600.
  Ethanolamine <=> Acetaldehyde. Ethanolamine <=> Acetaldehyde + Ammonia (R00749, EC 4.3.1.7). Catalysed by ethanolamine ammonia-lyase large subunit: SOIL9_29000; ethanolamine ammonia-lyase small subunit: SOIL9_30870.
  sn-Glycero-3-phosphoethanolamine => Ethanolamine + sn-Glycerol 3-phosphate. sn-Glycero-3-phosphoethanolamine + H2O <=> Ethanolamine + sn-Glycerol 3-phosphate (R01470, EC 3.1.4.46). Catalysed by glycerophosphoryl diester phosphodiesterase: SOIL9_07400, SOIL9_64420, SOIL9_71740.
  2-Acyl-sn-glycero-3-phosphoethanolamine => Phosphatidylethanolamine. Acyl-[acyl-carrier protein] + 2-Acyl-sn-glycero-3-phosphoethanolamine <=> Acyl-carrier protein + Phosphatidylethanolamine (R04864, EC 2.3.1.40). Catalysed by acyl-[acyl-carrier-protein]-phospholipid O-acyltransferase / long-chain-fatty-acid--[acyl-carrier-protein] ligase: SOIL9_02200.
  CDP-diacylglycerol => Phosphatidylglycerophosphate. CDP-diacylglycerol + sn-Glycerol 3-phosphate <=> CMP + Phosphatidylglycerophosphate (R01801, EC 2.7.8.5). Catalysed by CDP-diacylglycerol---glycerol-3-phosphate 3-phosphatidyltransferase: SOIL9_64080.
  Phosphatidylglycerol => Cardiolipin. 2 Phosphatidylglycerol <=> Cardiolipin + Glycerol (R07390, EC 2.7.8.-). Catalysed by cardiolipin synthase A/B: SOIL9_14160.

## Modules complete in this genome
  Phosphatidylcholine (PC) biosynthesis, PE => PC (M00091)
